Organism: Aeromicrobium camelliae. Proteins placed by automatic annotation (unreviewed entries).

Sub-pathway: FMN from riboflavin (ATP route)
Step 1 of 1: riboflavin kinase (EC 2.7.1.26); FAD synthase (EC 2.7.7.2). Genes: EHW97_08510 (A0A3N6WS19)
  riboflavin + ATP = FMN + ADP + H(+) [RHEA:14357]
  FMN + ATP + H(+) = FAD + diphosphate [RHEA:17237]

Pathway: FMN biosynthesis (cofactor biosynthesis) in Aeromicrobium camelliae.
